Organism: Mycobacterium bohemicum. Proteins placed by automatic annotation (unreviewed entries).

Member: assimilatory sulfite reductase (ferredoxin) (EC 1.8.7.1). Genes: AWB93_18250 (A0A1X1R0C3)
  hydrogen sulfide + 6 oxidized [2Fe-2S]-[ferredoxin] + 3 H2O = sulfite + 6 reduced [2Fe-2S]-[ferredoxin] + 7 H(+) [RHEA:23132]

Pathway: nitrate reduction (assimilation) (nitrogen metabolism) in Mycobacterium bohemicum.
